Hexose metabolism in Mucilaginibacter celer

Class: Carbohydrate metabolism. Proteins placed by automatic annotation (unreviewed entries).

Member: aldose 1-epimerase (EC 5.1.3.3). Genes: HYN43_000750 (A0A494VJE1), HYN43_004845 (A0A494VTH8), HYN43_028785 (A0A494VVJ7)
  alpha-D-glucose = beta-D-glucose [RHEA:10264]
